Organism: Alligator sinensis. Proteins placed by automatic annotation (unreviewed entries).

Member: glycine hydroxymethyltransferase (EC 2.1.2.1). Genes: SHMT1 (A0A1U7RQE9), SHMT2 (A0A3Q0FRZ3)
  (6R)-5,10-methylene-5,6,7,8-tetrahydrofolate + glycine + H2O = (6S)-5,6,7,8-tetrahydrofolate + L-serine [RHEA:15481]
Member: methylenetetrahydrofolate reductase (NADPH) (EC 1.5.1.53); methylenetetrahydrofolate reductase [NAD(P)H] (EC 1.5.1.20). Genes: MTHFR (A0A1U7RDT8)
  (6S)-5-methyl-5,6,7,8-tetrahydrofolate + NADP(+) = (6R)-5,10-methylene-5,6,7,8-tetrahydrofolate + NADPH + H(+) [RHEA:19817]
Member: methenyltetrahydrofolate cyclohydrolase (EC 3.5.4.9); formate--tetrahydrofolate ligase (EC 6.3.4.3). Genes: MTHFD1 (A0A1U7RIN0)
  (6R)-5,10-methenyltetrahydrofolate + H2O = (6R)-10-formyltetrahydrofolate + H(+) [RHEA:23700]
  (6S)-5,6,7,8-tetrahydrofolate + formate + ATP = (6R)-10-formyltetrahydrofolate + ADP + phosphate [RHEA:20221]
Other members. Genes: LOC102380169 (A0A1U8D3S5), LOC102382003 (A0A3Q0HAW6)

Pathway: tetrahydrofolate interconversion (one-carbon metabolism) in Alligator sinensis.
